Organism: Rhizopus microsporus ATCC 52813. Proteins placed by automatic annotation (unreviewed entries).

Sub-pathway: (R)-mevalonate from acetyl-CoA
Step 3 of 3: hydroxymethylglutaryl-CoA reductase (NADPH) (EC 1.1.1.34). Genes: RHIMIDRAFT_208319 (A0A2G4SH82), RHIMIDRAFT_250120 (A0A2G4SYS2)
  (R)-mevalonate + 2 NADP(+) + CoA = (3S)-3-hydroxy-3-methylglutaryl-CoA + 2 NADPH + 2 H(+) [RHEA:15989]

Pathway: (R)-mevalonate biosynthesis (metabolic intermediate biosynthesis) in Rhizopus microsporus ATCC 52813.
